Multi-process regulation > Programmed Cell Death (PCD) system > vacuole-mediated cell death > metacaspase-like regulator (MCP1)
Panicum hallii, MapMan bin assignment (PLAZA 5.0)

Identifier: 27.2.4.2
Parent bin: Multi-process regulation > Programmed Cell Death (PCD) system > vacuole-mediated cell death

Genes assigned to this bin (6):
- Pahal.9G380500
- Pahal.9G443500
- Pahal.9G443600
- Pahal.9G443700
- Pahal.9G443800
- Pahal.9G443900
